Organism: Anaerococcus prevotii DSM 20548, genome GCF_000024105.1 (Tissierellia); 1 of 2 orthologous groups of one pathway present.

- AsnA, Asparagine synthetase A (COG2502; EC 6.3.1.1): APRE_RS07415 (WP_015778365.1, 336 aa)
  L-aspartate + NH4(+) + ATP = L-asparagine + AMP + diphosphate + H(+)
Not found in this genome: AsnB (COG0367)

Pathway or system: Asparagine biosynthesis.
